Selenocysteinyl-tRNA(Sec) biosynthesis in Ruania alkalisoli

Class: Aminoacyl-tRNA biosynthesis. Proteins placed by automatic annotation (unreviewed entries).

Sub-pathway: L-seryl-tRNA(Sec) from L-serine and tRNA(Sec)
Step 1 of 1: serine--tRNA ligase (EC 6.1.1.11). Genes: serS (IM660_02540, A0A7M1SVV8)
  tRNA(Ser) + L-serine + ATP = L-seryl-tRNA(Ser) + AMP + diphosphate + H(+) [RHEA:12292]
  tRNA(Sec) + L-serine + ATP = L-seryl-tRNA(Sec) + AMP + diphosphate + H(+) [RHEA:42580]
